L-threonine degradation via oxydo-reductase pathway in Candidimonas nitroreducens

Class: Amino-acid degradation. Proteins placed by automatic annotation (unreviewed entries).

Sub-pathway: glycine from L-threonine
Step 1 of 2: L-threonine 3-dehydrogenase (EC 1.1.1.103). Genes: tdh (CEY11_14130, A0A225MD11)
  L-threonine + NAD(+) = (2S)-2-amino-3-oxobutanoate + NADH + H(+) [RHEA:13161]
Step 2 of 2: glycine C-acetyltransferase (EC 2.3.1.29). Genes: kbl (CEY11_14125, A0A225MBU1)
  glycine + acetyl-CoA = (2S)-2-amino-3-oxobutanoate + CoA [RHEA:20736]
